Regulon: Tp57577_TGAC_v2_gene24076 targets
Species: Trifolium pratense
Database: PlantRegMap
Method: promoter motif matches that lie in conserved elements or pass the FunTFBS conservation filter

Targets with a functional binding site (FunTFBS) (13):
Tp57577_TGAC_v2_gene21181, Tp57577_TGAC_v2_gene37148, Tp57577_TGAC_v2_gene6283, Tp57577_TGAC_v2_gene12652, Tp57577_TGAC_v2_gene36612, Tp57577_TGAC_v2_gene37204, Tp57577_TGAC_v2_gene32051, Tp57577_TGAC_v2_gene8079, Tp57577_TGAC_v2_gene3565, Tp57577_TGAC_v2_gene3791, Tp57577_TGAC_v2_gene2267, Tp57577_TGAC_v2_gene16236, Tp57577_TGAC_v2_gene3106

Targets with a motif in a conserved element (21):
Tp57577_TGAC_v2_gene1087, Tp57577_TGAC_v2_gene1116, Tp57577_TGAC_v2_gene12671, Tp57577_TGAC_v2_gene13888, Tp57577_TGAC_v2_gene19421, Tp57577_TGAC_v2_gene19834, Tp57577_TGAC_v2_gene22968, Tp57577_TGAC_v2_gene24119, Tp57577_TGAC_v2_gene2424, Tp57577_TGAC_v2_gene24738, Tp57577_TGAC_v2_gene27407, Tp57577_TGAC_v2_gene2787, Tp57577_TGAC_v2_gene31879, Tp57577_TGAC_v2_gene34129, Tp57577_TGAC_v2_gene35716, Tp57577_TGAC_v2_gene37346, Tp57577_TGAC_v2_gene37375, Tp57577_TGAC_v2_gene37646, Tp57577_TGAC_v2_gene37858, Tp57577_TGAC_v2_gene5246, Tp57577_TGAC_v2_gene6276
